Cell wall organisation > lignin > monolignol biosynthesis
Micromonas commoda, MapMan bin assignment (PLAZA 5.0)

Identifier: 21.6.1
Parent bin: Cell wall organisation > lignin
Child terms with annotated genes: Cell wall organisation > lignin > monolignol biosynthesis > Cyt-P450 hydroxylase electron supply (1); Cell wall organisation > lignin > monolignol biosynthesis > Cyt-P450 hydroxylase scaffold protein (MSBP) (4)

Cell wall organisation > lignin > monolignol biosynthesis > Cyt-P450 hydroxylase electron supply (1):
MCO01G527

Cell wall organisation > lignin > monolignol biosynthesis > Cyt-P450 hydroxylase scaffold protein (MSBP) (4):
MCO05G417, MCO05G646, MCO11G266, MCO15G416
